Organism: Pyrenophora seminiperda CCB06. Proteins placed by automatic annotation (unreviewed entries).

Member: ribonucleoside-diphosphate reductase (EC 1.17.4.1). Genes: GMOD_00005112 (A0A3M7LUX4)
  a 2'-deoxyribonucleoside 5'-diphosphate + [thioredoxin]-disulfide + H2O = a ribonucleoside 5'-diphosphate + [thioredoxin]-dithiol [RHEA:23252]

Pathway: DNA replication (genetic information processing) in Pyrenophora seminiperda CCB06.
